A KEGG organism pathway
Organism: Anthonomus grandis grandis (boll weevil) (Eukaryotes > Animals > Insects > Coleoptera)
The steps and any description are KEGG's general ones. This genome's genes are matched to them by orthology.
Only part of this genome's gene assignments is listed here.

## Reaction sequence 1
1) GTP => Formamidopyrimidine nucleoside triphosphate. GTP + H2O <=> Formamidopyrimidine nucleoside triphosphate (R00428, EC 3.5.4.16). Catalysed by GTP cyclohydrolase IA: 126747460, 126747685, 126747686.
2) Formamidopyrimidine nucleoside triphosphate => 2,5-Diaminopyrimidine nucleoside triphosphate. Formamidopyrimidine nucleoside triphosphate + H2O <=> 2,5-Diaminopyrimidine nucleoside triphosphate + Formate (R05046, EC 3.5.4.16). Catalysed by GTP cyclohydrolase IA: 126747460, 126747685, 126747686.
3) 2,5-Diaminopyrimidine nucleoside triphosphate <=> 2,5-Diamino-6-(5'-triphosphoryl-3',4'-trihydroxy-2'-oxopentyl)-amino-4-oxopyrimidine (R05048, EC 3.5.4.16). Catalysed by GTP cyclohydrolase IA: 126747460, 126747685, 126747686.
4) 2,5-Diamino-6-(5'-triphosphoryl-3',4'-trihydroxy-2'-oxopentyl)-amino-4-oxopyrimidine => 7,8-Dihydroneopterin 3'-triphosphate. 7,8-Dihydroneopterin 3'-triphosphate + H2O <=> 2,5-Diamino-6-(5'-triphosphoryl-3',4'-trihydroxy-2'-oxopentyl)-amino-4-oxopyrimidine (R04639, EC 3.5.4.16). Catalysed by GTP cyclohydrolase IA: 126747460, 126747685, 126747686.
5) 7,8-Dihydroneopterin 3'-triphosphate => 6-Pyruvoyltetrahydropterin. 7,8-Dihydroneopterin 3'-triphosphate <=> 6-Pyruvoyltetrahydropterin + Triphosphate (R04286, EC 4.2.3.12). Catalysed by 6-pyruvoyltetrahydropterin/6-carboxytetrahydropterin synthase: purple (126750256).
6) 6-Pyruvoyltetrahydropterin => Tetrahydrobiopterin. Tetrahydrobiopterin + 2 NADP+ <=> 6-Pyruvoyltetrahydropterin + 2 NADPH + 2 H+ (R08208, EC 1.1.1.153). Catalysed by sepiapterin reductase: 126746458.

## Reaction sequence 2
1) GTP => (8S)-3',8-Cyclo-7,8-dihydroguanosine 5'-triphosphate. GTP + S-Adenosyl-L-methionine + Reduced acceptor <=> (8S)-3',8-Cyclo-7,8-dihydroguanosine 5'-triphosphate + 5'-Deoxyadenosine + L-Methionine + Acceptor (R09394, EC 4.1.99.22). Catalysed by GTP 3',8-cyclase / cyclic pyranopterin monophosphate synthase: Mocs1 (126747127).
2) (8S)-3',8-Cyclo-7,8-dihydroguanosine 5'-triphosphate => Precursor Z. (8S)-3',8-Cyclo-7,8-dihydroguanosine 5'-triphosphate + H2O <=> Precursor Z + Diphosphate (R11372, EC 4.6.1.17). Catalysed by GTP 3',8-cyclase / cyclic pyranopterin monophosphate synthase: Mocs1.
3) Precursor Z => Molybdopterin. Precursor Z + 2 Thiocarboxy-[sulfur-carrier protein] <=> Molybdopterin + 2 Sulfur-carrier protein (R09395, EC 2.8.1.12). Catalysed by molybdopterin synthase catalytic subunit: Mocs2B (126750683).
4) Molybdopterin => Adenylated molybdopterin. ATP + Molybdopterin <=> Diphosphate + Adenylated molybdopterin (R09726, EC 2.7.7.75). Catalysed by gephyrin: cin (126749937).
5) Adenylated molybdopterin => Molybdoenzyme molybdenum cofactor. Adenylated molybdopterin + Molybdate <=> Molybdoenzyme molybdenum cofactor + AMP + H2O (R09735, EC 2.10.1.1). Catalysed by gephyrin: cin.

## Reaction sequence 3 (genes listed for only part of it)
1) GTP => Formamidopyrimidine nucleoside triphosphate. Reaction R00428 (126747460, 126747685, 126747686), as in step 1 of reaction sequence 1.
2) Formamidopyrimidine nucleoside triphosphate => 2,5-Diaminopyrimidine nucleoside triphosphate. Reaction R05046 (126747460, 126747685, 126747686), as in step 2 of reaction sequence 1.
3) 2,5-Diaminopyrimidine nucleoside triphosphate => 2,5-Diamino-6-(5'-triphosphoryl-3',4'-trihydroxy-2'-oxopentyl)-amino-4-oxopyrimidine. Reaction R05048 (126747460, 126747685, 126747686), as in step 3 of reaction sequence 1.
4) 2,5-Diamino-6-(5'-triphosphoryl-3',4'-trihydroxy-2'-oxopentyl)-amino-4-oxopyrimidine => 7,8-Dihydroneopterin 3'-triphosphate. Reaction R04639 (126747460, 126747685, 126747686), as in step 4 of reaction sequence 1.
5) 7,8-Dihydroneopterin 3'-triphosphate => Dihydroneopterin phosphate. Reaction R04638.
6) Dihydroneopterin phosphate => 7,8-Dihydroneopterin. Reaction R04621.
- Alternative to steps 5-6: 7,8-Dihydroneopterin 3'-triphosphate => 7,8-Dihydroneopterin. 7,8-Dihydroneopterin 3'-triphosphate + 3 H2O <=> 7,8-Dihydroneopterin + 3 Orthophosphate (R04620, EC 3.1.3.1). Catalysed by alkaline phosphatase: 126738776, 126743431, 126744709.
7) 7,8-Dihydroneopterin => 6-(Hydroxymethyl)-7,8-dihydropterin. Reaction R03504.
8) 6-(Hydroxymethyl)-7,8-dihydropterin => 6-Hydroxymethyl-7,8-dihydropterin diphosphate. Reaction R03503.
9) From the product of step 7: 6-(Hydroxymethyl)-7,8-dihydropterin => Dihydropteroate. Reaction R03066.
10) From the product of step 8: 6-Hydroxymethyl-7,8-dihydropterin diphosphate => Dihydropteroate. Reaction R03067.
11) Dihydropteroate => Dihydrofolate. ATP + Dihydropteroate + L-Glutamate <=> ADP + Orthophosphate + Dihydrofolate (R02237, EC 6.3.2.17). Catalysed by folylpolyglutamate synthase: Fpgs1 (126733726).
12) Dihydrofolate <=> Tetrahydrofolate. Tetrahydrofolate + NAD+ <=> Dihydrofolate + NADH + H+ (R00936, EC 1.5.1.3). Catalysed by dihydrofolate reductase: 126734449, 126734450, 126736378, 126736880. Alternatively: Tetrahydrofolate + NADP+ <=> Dihydrofolate + NADPH + H+ (R00939, EC 1.5.1.3). Catalysed by dihydrofolate reductase: 126734449, 126734450, 126736378, 126736880.

## Further reactions
- 7,8-Dihydroneopterin 3'-triphosphate => 6-Carboxy-5,6,7,8-tetrahydropterin. 7,8-Dihydroneopterin 3'-triphosphate + H2O <=> 6-Carboxy-5,6,7,8-tetrahydropterin + Acetaldehyde + Triphosphate (R09959, EC 4.1.2.50). Catalysed by 6-pyruvoyltetrahydropterin/6-carboxytetrahydropterin synthase: purple.
- Dihydrofolate <=> Folate. Dihydrofolate + NAD+ <=> Folate + NADH + H+ (R02235, EC 1.5.1.3). Catalysed by dihydrofolate reductase: 126734449, 126734450, 126736378, 126736880.
- Folate => Tetrahydrofolate. Tetrahydrofolate + 2 NAD+ <=> Folate + 2 NADH + 2 H+ (R00937, EC 1.5.1.3). Catalysed by dihydrofolate reductase: 126734449, 126734450, 126736378, 126736880.
- Tetrahydrofolate <=> THF-L-glutamate. ATP + Tetrahydrofolate + L-Glutamate <=> ADP + Orthophosphate + THF-L-glutamate (R00942, EC 6.3.2.17). Catalysed by folylpolyglutamate synthase: Fpgs1.
- Folate => Tetrahydrofolate. Tetrahydrofolate + 2 NADP+ <=> Folate + 2 NADPH + 2 H+ (R00940, EC 1.5.1.3). Catalysed by dihydrofolate reductase: 126734449, 126734450, 126736378, 126736880.
- Dihydrofolate <=> Folate. Dihydrofolate + NADP+ <=> Folate + NADPH + H+ (R02236, EC 1.5.1.3). Catalysed by dihydrofolate reductase: 126734449, 126734450, 126736378, 126736880.
- 6-Pyruvoyltetrahydropterin => Pyrimidodiazepine. Pyrimidodiazepine + Glutathione disulfide + H2O <=> 6-Pyruvoyltetrahydropterin + 2 Glutathione (R03984, EC 1.5.4.1). Catalysed by pyrimidodiazepine synthase: 126737031.
- 6-Pyruvoyltetrahydropterin => 6-Lactoyl-5,6,7,8-tetrahydropterin. 6-Lactoyl-5,6,7,8-tetrahydropterin + NADP+ <=> 6-Pyruvoyltetrahydropterin + NADPH + H+ (R04285, EC 1.1.1.184, 1.1.1.21). Catalysed by aldehyde reductase: 126738742, 126746872, 126746873, 126746907, 126746908, 126750375; carbonyl reductase 1: 126734927.
- 6-Lactoyl-5,6,7,8-tetrahydropterin => Tetrahydrobiopterin. Tetrahydrobiopterin + NADP+ <=> 6-Lactoyl-5,6,7,8-tetrahydropterin + NADPH + H+ (R01813, EC 1.1.1.153). Catalysed by sepiapterin reductase: 126746458.
- Tetrahydrobiopterin => 4a-Hydroxytetrahydrobiopterin. L-Phenylalanine + Tetrahydrobiopterin + Oxygen <=> L-Tyrosine + 4a-Hydroxytetrahydrobiopterin (R07211, EC 1.14.16.1). Catalysed by phenylalanine-4-hydroxylase: 126736293.
- 4a-Hydroxytetrahydrobiopterin => Dihydrobiopterin. 4a-Hydroxytetrahydrobiopterin <=> Dihydrobiopterin + H2O (R04734, EC 4.2.1.96). Catalysed by 4a-hydroxytetrahydrobiopterin dehydratase: 126736606, 126736607.
- Dihydrobiopterin <=> Tetrahydrobiopterin. Dihydrobiopterin + NADH + H+ <=> Tetrahydrobiopterin + NAD+ (R01793, EC 1.5.1.34). Catalysed by dihydropteridine reductase: 126737382.
- Tetrahydrobiopterin => 4a-Hydroxytetrahydrobiopterin. L-Tyrosine + Tetrahydrobiopterin + Oxygen <=> 3,4-Dihydroxy-L-phenylalanine + 4a-Hydroxytetrahydrobiopterin (R07212, EC 1.14.16.2). Catalysed by tyrosine 3-monooxygenase: ple (126739176).
- Tetrahydrobiopterin => 4a-Hydroxytetrahydrobiopterin. L-Tryptophan + Tetrahydrobiopterin + Oxygen <=> 5-Hydroxy-L-tryptophan + 4a-Hydroxytetrahydrobiopterin (R07213, EC 1.14.16.4). Catalysed by tryptophan 5-monooxygenase: 126739092.
- Dihydrobiopterin <=> Tetrahydrobiopterin. Dihydrobiopterin + NADPH + H+ <=> Tetrahydrobiopterin + NADP+ (R01794, EC 1.5.1.34). Catalysed by dihydropteridine reductase: 126737382.
- 7,8-Dihydrobiopterin => Tetrahydrobiopterin. Tetrahydrobiopterin + NADP+ <=> 7,8-Dihydrobiopterin + NADPH + H+ (R11765, EC 1.5.1.3). Catalysed by dihydrofolate reductase: 126734449, 126734450, 126736378, 126736880.
- Sepiapterin => 7,8-Dihydrobiopterin. 7,8-Dihydrobiopterin + NADP+ <=> Sepiapterin + NADPH + H+ (R02975, EC 1.1.1.153, 1.1.1.184). Catalysed by sepiapterin reductase: 126746458; carbonyl reductase 1: 126734927.
- 6-Pyruvoyltetrahydropterin => 6-(1'-Hydroxy-2'-oxopropyl)-tetrahydropterin. 6-(1'-Hydroxy-2'-oxopropyl)-tetrahydropterin + NADP+ <=> 6-Pyruvoyltetrahydropterin + NADPH + H+ (R11763, EC 1.1.1.153). Catalysed by sepiapterin reductase: 126746458.
- 6-(1'-Hydroxy-2'-oxopropyl)-tetrahydropterin => Tetrahydrobiopterin. Tetrahydrobiopterin + NADP+ <=> 6-(1'-Hydroxy-2'-oxopropyl)-tetrahydropterin + NADPH + H+ (R11764, EC 1.1.1.21). Catalysed by aldehyde reductase: 126738742, 126746872, 126746873, 126746907, 126746908, 126750375.
- Molybdoenzyme molybdenum cofactor => Thio-molybdenum cofactor. Molybdoenzyme molybdenum cofactor + L-Cysteine + Reduced acceptor + H+ <=> Thio-molybdenum cofactor + L-Alanine + H2O + Acceptor (R11583, EC 2.8.1.9). Catalysed by molybdenum cofactor sulfurtransferase: mal (126742618).
- THF-polyglutamate <=> THF-polyglutamate. ATP + THF-polyglutamate(n) + L-Glutamate <=> ADP + Orthophosphate + THF-polyglutamate(n+1) (R04241, EC 6.3.2.17). Catalysed by folylpolyglutamate synthase: Fpgs1.
- THF-polyglutamate => Tetrahydrofolate. THF-polyglutamate + (n-1) H2O <=> Tetrahydrofolate + (n-1) L-Glutamate (R04242, EC 3.4.19.9). Catalysed by gamma-glutamyl hydrolase: 126739310.

Name of this pathway: Folate biosynthesis - Anthonomus grandis grandis (boll weevil)
KEGG pathway agrg00790
Class: Metabolism > Metabolism of cofactors and vitamins

## Modules complete in this genome
- Tetrahydrobiopterin biosynthesis, GTP => BH4 (M00842)
- Molybdenum cofactor biosynthesis, GTP => molybdenum cofactor (M00880)
